Neuroactive ligand-receptor interaction - Anastrepha obliqua (West Indian fruit fly)
KEGG pathway aoq04080
Organism: Anastrepha obliqua (West Indian fruit fly) (Eukaryotes > Animals > Insects > Diptera)
Projected from a reference pathway through KEGG orthologs, so not all of it need apply to this organism.
Only part of this genome's gene assignments is listed here.
Class: Environmental Information Processing > Signaling molecules and interaction

Interactions and regulation (reference wiring, genes placed by orthology)
  Acetylcholine activates mAChR-C.
  Dopamine activates Dop1R1/Dop2R/Dop1R2.
  Calcitonin activates Dh31-R.
  N-Acetylaspartylglutamate activates Nmdar1/Nmdar2.
  4-Aminobutanoate activates Rdl/129242491 [GABRA].
  Serotonin activates 5-HT7.
  L-Glutamate activates GluRIB/Nmdar1/Nmdar2.
  L-Aspartate activates GluRIB/Nmdar1/Nmdar2.
  L-Cysteate activates GluRIB/Nmdar1/Nmdar2.
  L-Homocysteic acid activates GluRIB/Nmdar1/Nmdar2.
  Gpa2/Gpb5 activates Lgr1.
  Bombesin activates CCHa2-R/129245949 [BRS3].
  Porphyrin activates 129238857 [TSPO].
  L-Glutamate/L-Aspartate/L-Cysteate activates 129250821 [GRM3].
  Adenosine activates AdoR.
  Progesterone activates MSBP.
  Progesterone activates MSBP.

Genes
  mAChR-C (129239601): muscarinic acetylcholine receptor [K04134]
  Dop1R1 (129238241): dopamine receptor D1 [K04144]
  Dop2R (129237962): dopamine receptor D2 [K04145]
  Dop1R2 (129237230): dopamine receptor D1-like [K04148]
  5-HT7 (129238028): 5-hydroxytryptamine receptor 7 [K04163]
  CCHa2-R (129245319): neuropeptide CCHamide-2 receptor [K04170]
  129245949: neuropeptide CCHamide-1 receptor isoform X1 [K04170]
  129238132: cholecystokinin A receptor [K04194]
  TkR99D (129236075): tachykinin-like peptides receptor 99D [K04224]
  Lgr1 (129250017): thyrotropin receptor [K04249]
  AdoR (129238602): adenosine receptor A2a [K04266]
  Lgr3 (129253086): relaxin family peptide receptor 2 [K04307]
  Dh31-R (129245922): calcitonin receptor-like [K04577]
  Dh44-R1 (129244077): diuretic hormone receptor [K04578]
  Dh44-R2 (129244164): diuretic hormone receptor [K04578]
  129250821: metabotropic glutamate receptor-like [K04606]
  129241904: neuropeptides capa receptor [K05052]
  129242491: gamma-aminobutyric acid receptor subunit alpha [K05175]
  Rdl (129240570): gamma-aminobutyric acid receptor subunit beta [K05181]
  GluRIB (129242423): glutamate receptor 3 [K05199]
  Nmdar1 (129252965): glutamate receptor ionotropic, NMDA 1 [K05208]
  Nmdar2 (129239432): glutamate receptor ionotropic, NMDA 2B [K05210]
  129238857: translocator protein [K05770]
  SIFaR (129236407): neuropeptide FF receptor 2 [K08375]
  CCAP-R (129253524): neuropeptide S receptor [K08376]
  MSBP (129236973): membrane-associated progesterone receptor component [K17278]
  Gpa2 (129247837): glycoprotein hormone alpha-2 [K25483]
  Gpb5 (129248080): glycoprotein hormone beta-5 [K25484]
